Gut microbiome atlas model msp_0688: Starch and sucrose metabolism
Organism: unclassified Lachnospiraceae (metagenomic species pangenome msp_0688)
16 reactions.
The model file names no subsystems; reactions are grouped by the subsystem or pathway that their identifiers have in BiGG, VMH, KEGG or MetaCyc, so a group may be only a fragment of its pathway.

reaction | equation | compartment | EC | gene rule | PMID
rxn00020: beta-D-Glucoside glucohydrolase | H2O + CELB => 2 beta-D-Glucose | cytosol | 3.2.1.21 | - | -
rxn00222: 1,4-beta-D-Glucan glucohydrolase | H2O + CELB => 2 D-Glucose | cytosol | 3.2.1.74, 3.2.1.21 | - | -
rxn01132: Maltose:orthophosphate 1-beta-D-glucosyltransferase | Phosphate + H+ + Maltose <=> D-Glucose + beta-D-Glucose 1-phosphate | cytosol | 2.4.1.8 | - | -
rxn08126: Amylomaltase (maltotriose) | Maltose + Amylotriose <=> D-Glucose + Maltotetraose | cytosol | 2.4.1.25 | - | -
rxn08127: Amylomaltase (maltotetraose) | Maltose + Maltotetraose <=> D-Glucose + Maltopentaose | cytosol | 2.4.1.25 | - | -
rxn08128: Amylomaltase (maltopentaose) | Maltose + Maltopentaose <=> D-Glucose + Maltohexaose | cytosol | 2.4.1.25 | - | -
rxn01967: beta-D-Glucose 1-phosphate 1,6-phosphomutase | beta-D-Glucose 1-phosphate <=> beta-D-Glucose 6-phosphate | cytosol | 5.4.2.6 | - | -
rxn01007: UDP-D-glucuronate carboxy-lyase | H+ + UDPglucuronate <=> CO2 + UDP-xylose | cytosol | 4.1.1.35 | - | -
rxn01008: UDPglucuronate 4-epimerase | UDPglucuronate <=> UDPgalacturonate | cytosol | 5.1.3.6 | - | -
rxn06096: 1,4-alpha-D-Glucan:orthophosphate alpha-D-glucosyltransferase | Phosphate + H+ + Starch <=> Glucose-1-phosphate + Amylose | cytosol | 2.4.1.1 | - | -
rxn00695: ATP:alpha-D-glucose-1-phosphate adenyltransferase | ATP + Glucose-1-phosphate <=> PPi + ADPglucose | cytosol | 2.7.7.27 | - | -
rxn06316: Cyclomaltodextrin dextrin-hydrolase (decyclizing) | H2O + Cyclomaltodextrin => Maltodextrin | cytosol | 3.2.1.54 | - | -
rxn06403: D-Glucoside glucohydrolase | H2O + D-Glucoside => D-Glucose + ROH | cytosol | 3.2.1.21 | - | -
rxn06097: 1,4-alpha-D-Glucan maltohydrolase | Starch => 4 D-Glucose + Maltose | cytosol | 3.2.1.2 | - | -
rxn00022: alpha-D-Glucoside glucohydrolase | H2O + Maltose => 2 D-Glucose | cytosol | 3.2.1.20 | - | -
rxn01134: Maltose alpha-D-glucosylmutase | Maltose <=> TRHL | cytosol | 5.4.99.16 | - | -